FMN biosynthesis in Trichoplax adhaerens

Class: Cofactor biosynthesis. Proteins placed by automatic annotation (unreviewed entries).

Sub-pathway: FMN from riboflavin (ATP route)
Step 1 of 1: riboflavin kinase (EC 2.7.1.26). Genes: TRIADDRAFT_52300 (B3RHX0)
  riboflavin + ATP = FMN + ADP + H(+) [RHEA:14357]

Not placed at a step:
Other members. Genes: TRIADDRAFT_62949 (B3SFF3)
